Organism: Olea europaea
Source: MapMan bin assignment (PLAZA 5.0)

4,6-dehydratase (2):
Oeu063338.1 Oeu048453.1

Synthase (2):
Oeu024899.1, Oeu031860.1

MapMan bin: Carbohydrate metabolism > nucleotide sugar biosynthesis > GDP-L-fucose biosynthesis > de novo biosynthesis
Identifier: 3.13.2.1
Parent bin: Carbohydrate metabolism > nucleotide sugar biosynthesis > GDP-L-fucose biosynthesis
Child terms with annotated genes: Carbohydrate metabolism > nucleotide sugar biosynthesis > GDP-L-fucose biosynthesis > de novo biosynthesis > GDP-D-mannose 4,6-dehydratase (MUR1) (2); Carbohydrate metabolism > nucleotide sugar biosynthesis > GDP-L-fucose biosynthesis > de novo biosynthesis > GDP-L-fucose synthase (2)
